Heme biosynthesis in Tamlana carrageenivorans UJ94

Genome GCF_002893765.1 (Bacteroidota); 12 of 14 orthologous groups present.

- GlnS, Glutamyl-tRNA synthetase (COG0008; EC 6.1.1.17): C1A40_RS06510 (WP_102995191.1, 505 aa), C1A40_RS06545 (WP_102997156.1, 664 aa)
  tRNA(Glu) + L-glutamate + ATP = L-glutamyl-tRNA(Glu) + AMP + diphosphate
- HemA, Glutamyl-tRNA reductase (COG0373; EC 1.2.1.70): C1A40_RS07030 (WP_102995284.1, 420 aa)
  (S)-4-amino-5-oxopentanoate + tRNA(Glu) + NADP(+) = L-glutamyl-tRNA(Glu) + NADPH + H(+)
- HemL, Glutamate-1-semialdehyde aminotransferase (COG0001; EC 5.4.3.8): C1A40_RS01905 (WP_102997111.1, 428 aa), C1A40_RS18285 (WP_199287748.1, 437 aa)
  (S)-4-amino-5-oxopentanoate = 5-aminolevulinate
- HemB, Delta-aminolevulinic acid dehydratase (porphobilinogen synthase) (COG0113; EC 4.2.1.24): C1A40_RS07065 (WP_102995291.1, 330 aa)
  2 5-aminolevulinate = porphobilinogen + 2 H2O + H(+)
- HemC, Porphobilinogen deaminase (COG0181; EC 2.5.1.61): C1A40_RS07035 (WP_102995285.1, 525 aa)
  4 porphobilinogen + H2O = hydroxymethylbilane + 4 NH4(+)
- HemD, Uroporphyrinogen-III synthase (COG1587; EC 4.2.1.75): C1A40_RS07035 (WP_102995285.1, 525 aa), C1A40_RS09280 (WP_102995656.1, 249 aa)
  hydroxymethylbilane = uroporphyrinogen III + H2O
- HemE, Uroporphyrinogen-III decarboxylase (COG0407; EC 4.1.1.37): C1A40_RS07040 (WP_102995286.1, 341 aa)
  uroporphyrinogen III + 4 H(+) = coproporphyrinogen III + 4 CO2
- HemF, Coproporphyrinogen III oxidase, oxygen-dependent (COG0408; EC 1.3.3.3): C1A40_RS07055 (WP_102995289.1, 300 aa)
  coproporphyrinogen III + O2 + 2 H(+) = protoporphyrinogen IX + 2 CO2 + 2 H2O
- HemN, Coproporphyrinogen III oxidase, SAM-dependent (COG0635; EC 1.3.98.3): C1A40_RS08240 (WP_102995486.1, 401 aa), C1A40_RS11635 (WP_102996040.1, 454 aa)
  coproporphyrinogen III + 2 S-adenosyl-L-methionine = protoporphyrinogen IX + 2 5'-deoxyadenosine + 2 L-methionine + 2 CO2
- HemJ, Protoporphyrinogen oxidase HemJ (COG1981; EC 1.3.99.-): C1A40_RS07245 (WP_102995324.1, 182 aa)
- HemH, Protoheme ferro-lyase (ferrochelatase) (COG0276; EC 4.99.1.1): C1A40_RS07235 (WP_102995322.1, 339 aa)
- CysG2, Siroheme synthase (precorrin-2 oxidase/ferrochelatase domain) (COG1648; EC 1.3.1.76): C1A40_RS09700 (WP_102995730.1, 192 aa)
  precorrin-2 + NAD(+) = sirohydrochlorin + NADH + 2 H(+)
Not found in this genome: FldA (COG0716), HemY (COG1232)
